A KEGG organism pathway
Organism: Paenibacillus polygoni (Prokaryotes > Bacteria > Bacilli > Paenibacillus)
Genes are placed on KEGG's reference pathway by orthology. The organism may not use every step.

## Genes
QPK24_01605: glycoside hydrolase family 2 TIM barrel-domain containing protein [K01190; EC 3.2.1.23]
QPK24_18480: glycoside hydrolase family 2 TIM barrel-domain containing protein [K01190; EC 3.2.1.23]
QPK24_09770: glycoside hydrolase family 2 protein [K01192; EC 3.2.1.25]
QPK24_04335: glycoside hydrolase family 95 protein [K15923; EC 3.2.1.51]
QPK24_13205: glycoside hydrolase family 95 protein [K15923; EC 3.2.1.51]

The pathway described above: Other glycan degradation - Paenibacillus polygoni
KEGG pathway ppog00511
Class: Metabolism > Glycan biosynthesis and metabolism
